L-serine biosynthesis in Naumovozyma castellii

Class: Amino-acid biosynthesis. Proteins placed by automatic annotation (unreviewed entries).

Sub-pathway: L-serine from 3-phospho-D-glycerate
Step 1 of 3: phosphoglycerate dehydrogenase (EC 1.1.1.95); 2-oxoglutarate reductase (EC 1.1.1.399). Genes: NCAS0E03480 (NCAS_0E03480, G0VFZ9)
  (2R)-3-phosphoglycerate + NAD(+) = 3-phosphooxypyruvate + NADH + H(+) [RHEA:12641]
  (R)-2-hydroxyglutarate + NAD(+) = 2-oxoglutarate + NADH + H(+) [RHEA:49612]
Step 2 of 3: phosphoserine transaminase (EC 2.6.1.52). Genes: NCAS0F00420 (NCAS_0F00420, G0VGA6)
  O-phospho-L-serine + 2-oxoglutarate = 3-phosphooxypyruvate + L-glutamate [RHEA:14329]
  4-(phosphooxy)-L-threonine + 2-oxoglutarate = (R)-3-hydroxy-2-oxo-4-phosphooxybutanoate + L-glutamate [RHEA:16573]

Not placed at a step:
Other members. Genes: NCAS0A07340 (NCAS_0A07340, G0V744)
